Organism: Oryza sativa Kitaake
Source: MapMan bin assignment (PLAZA 5.0)

Subgroup 1 (2):
OsKitaake01g005300, OsKitaake02g304400

MapMan bin: Protein homeostasis > ubiquitin-proteasome system > ubiquitin-fold protein conjugation > RUB/NEDD8 conjugation (neddylation) > RUB ligase E3 activities
Identifier: 19.2.2.3.4
Parent bin: Protein homeostasis > ubiquitin-proteasome system > ubiquitin-fold protein conjugation > RUB/NEDD8 conjugation (neddylation)
Child terms with annotated genes: Protein homeostasis > ubiquitin-proteasome system > ubiquitin-fold protein conjugation > RUB/NEDD8 conjugation (neddylation) > RUB ligase E3 activities > RUB ligase E3 protein (RBX1) (2)
